Butanoate metabolism in Salisediminibacterium haloalkalitolerans 10nlg
Subsystem of EMBL GEMs Salisediminibacterium haloalkalitolerans 10nlg, a genome-scale metabolic model of Salisediminibacterium haloalkalitolerans 10nlg. It holds 6 reactions and 6 genes.
The model file names no subsystems; reactions are grouped by the subsystem or pathway that their identifiers have in BiGG, VMH, KEGG or MetaCyc, so a group may be only a fragment of its pathway.

1. R R  butanediol dehydrogenase, EC 1.1.1.4
   NAD+ + R R 2 3 Butanediol <=> H+ + NADH + R Acetoin  (cytosol)
   Genes: WP_093073346.1

2. Acetoin dehydrogenase, EC 1.1.1.303
   NAD+ + R Acetoin => H+ + NADH + Diacetyl  (cytosol)
   Genes: WP_093072142.1

3. Acetoin dehydrogenase
   NADP+ + R Acetoin => H+ + NADPH + Diacetyl  (cytosol)
   Genes: WP_093072142.1

4. Butyrate kinase, EC 2.7.2.7
   ATP + Butyrate (n-C4:0) => ADP + Butanoyl phosphate  (cytosol)
   Genes: WP_093071643.1

5. Phosphate butyryltransferase, EC 2.3.1.19
   Butanoyl-CoA + Phosphate <=> CoA + Butanoyl phosphate  (cytosol)
   Genes: WP_093071645.1 or WP_093072020.1

6. HCO3 equilibration reaction, EC 4.2.1.1
   CO2 + H2O <=> H+ + Bicarbonate  (cytosol)
   Genes: WP_093073084.1 (can also be spontaneous)

Genes: WP_093072142.1, WP_093073346.1, WP_093071643.1, WP_093073084.1, WP_093071645.1, WP_093072020.1